MapMan bin: RNA biosynthesis > transcriptional regulation > transcriptional repression > transcriptional co-repressor (TPL/TPR)
Species: Lolium perenne
Database: MapMan bin assignment (PLAZA 5.0)
Identifier: 15.5.51.1
Parent bin: RNA biosynthesis > transcriptional regulation > transcriptional repression

Genes assigned to this bin (3):
- V3.Lp_chr4_0G23058
- V3.Lp_chr7_0.1G6854
- V3.Lp_chr3_0G9870
